Organism: Setaria viridis
Source: MapMan bin assignment (PLAZA 5.0)

Genes assigned to this bin (1):
- LOC117840257 (chorismate synthase 2, chloroplastic)

MapMan bin: Amino acid metabolism > biosynthesis > shikimate family > shikimate pathway > chorismate synthase
Identifier: 4.1.5.1.6
Parent bin: Amino acid metabolism > biosynthesis > shikimate family > shikimate pathway
